Biosynthesis of unsaturated fatty acids - Candidatus Nitrotoga arctica
KEGG pathway narc01040
Organism: Candidatus Nitrotoga arctica (Prokaryotes > Bacteria > Betaproteobacteria > Nitrotoga)
Derived from the reference map by orthology, which does not show that the pathway is active here.
Class: Metabolism > Lipid metabolism

## Reactions
- Palmitoyl-CoA => Hexadecanoic acid. Palmitoyl-CoA + H2O <=> CoA + Hexadecanoic acid (R01274, EC 3.1.2.2, 3.1.2.-). Catalysed by acyl-CoA thioesterase I: tesA (NTG6680_1872); acyl-CoA thioesterase: yciA (NTG6680_1247).
- Stearoyl-CoA => Oleoyl-CoA. Stearoyl-CoA + 2 Ferrocytochrome b5 + Oxygen + 2 H+ <=> Oleoyl-CoA + 2 Ferricytochrome b5 + 2 H2O (R02222, EC 1.14.19.1). Catalysed by stearoyl-CoA desaturase (Delta-9 desaturase): NTG6680_0416.
- Palmitoyl-CoA => Palmitoleoyl-CoA. Palmitoyl-CoA + 2 Ferrocytochrome b5 + Oxygen + 2 H+ <=> Palmitoleoyl-CoA + 2 Ferricytochrome b5 + 2 H2O (R12173, EC 1.14.19.1). Catalysed by stearoyl-CoA desaturase (Delta-9 desaturase): NTG6680_0416.
